sucrose biosynthesis II

Organism: Nelumbo nucifera
Source: SacredlotusCyc enzyme list, placed on PMN pathways by enzyme name (computationally predicted pathway/genome database)

Identifier: PWY-7238
Synonyms: sucrose biosynthesis II (from starch degradation intermediates); sucrose biosynthesis II (plant cytosol)
Pathway class: Sucrose Biosynthesis
Linked pathways: maltose -> TRANS-RXN-239 -> starch degradation II; D-glucopyranose -> starch degradation II -> glucose [in] => glucose [out]
Expected taxonomic range: Viridiplantae
Evidence in the reference record: experimental
References: PMID 16661543, 17080591, 20696445, 14996213, 23393426, 16640603, 16980562

Summary (from the reference record of this pathway):
General Background Sucrose is an important disaccharide in plants and plays a major role in moving carbon through the plant via the phloem from "source" tissues such as photosynthesizing leaves to "sink" tissues such as roots [PMID 23393426]. In the light, triose phosphate, the product of photosynthetic carbon fixation, is transported from the chloroplast into the cytoplasm where it is transformed to hexose phosphate by enzymes of the gluconeogenesis pathway. These hexoses are then used in sucrose biosynthesis. However, as shown in this pathway, sucrose is also produced from the degradation of starch reserves using maltose and β-D-glucopyranose exported from the chloroplast [PMID 23393426]. About This Pathway During starch breakdown in the chloroplast, maltose and β-D-glucopyranose are liberated through a cascade of different enzymatic reactions. maltose can then be transported to the cytosol via MEX1 while β-D-glucopyranose can be transported by pGlcT. In the cytosol, the maltose is used by DPE2 to attach glucosyl units to the poorly defined class of compounds referred to as Soluble HeteroGlycans (SHG). This liberates one glucose directly, but PHS2 can also liberate the deposited glucose from SHG in the form of α-D-glucopyranose 1-phosphate [PMID 16980562, 23393426, 16640603]. This can then be used in a series of reactions shared with the other sucrose biosynthesis pathway. Namely, α-D-glucopyranose 1-phosphate can be converted to UDP-α-D-glucose and then sucrose via a sucrose 6F-phosphate intermediate. Meanwhile, the β-D-glucopyranose derived from starch degradation can be converted to β-D-glucose 6-phosphate vias the activity of cytosolic hexokinase. This product can also then be funneled toward the production of α-D-glucopyranose 1-phosphate via the activity of a phosphoglucomutase. There is another enzyme that can form sucrose - EC 2.4.1.13, sucrose synthase. However, the name of this latter enzyme is misleading, since it has been shown that under most physiological conditions it catalyzes a sucrose cleavage reaction, and is thus involved in sucrose degradation (see sucrose degradation II (sucrose synthase)).

Reactions in order:
1. a plant soluble heteroglycan + maltose <=> a plant soluble heteroglycan + D-glucopyranose (EC 2.4.1.25; RXN-14354)
   no enzyme is linked to this step in the database
2. D-glucopyranose + ATP => D-glucopyranose 6-phosphate + ADP + H+ (EC 2.7.1.1, 2.7.1.2; GLUCOKIN-RXN)
   enzyme: hexokinase, encoded by LOC104604479, LOC104605346, LOC104607580, LOC104605375, LOC104589874, LOC104608892, LOC104608947, LOC104592043
3. D-glucopyranose 6-phosphate <=> α-D-glucopyranose 1-phosphate (EC 5.4.2.2; PHOSPHOGLUCMUT-RXN)
   enzyme: phosphoglucomutase, encoded by LOC104609970, LOC104594867, LOC104603722, LOC104596231, LOC104607342, LOC104608353
4. a plant soluble heteroglycan + phosphate => a plant soluble heteroglycan + α-D-glucopyranose 1-phosphate (EC 2.4.1.1; RXN-14353)
   no enzyme is linked to this step in the database
   follows step 1
5. α-D-glucopyranose 1-phosphate + UTP + H+ <=> UDP-α-D-glucose + diphosphate (EC 2.7.7.64, 2.7.7.9; GLUC1PURIDYLTRANS-RXN)
   no enzyme is linked to this step in the database
   follows step 3
6. α-D-glucose 6-phosphate <=> β-D-fructofuranose 6-phosphate (EC 5.3.1.9; PGLUCISOM-RXN)
   enzyme: glucose-6-phosphate isomerase, encoded by LOC104601885, LOC109113970, LOC104603808, LOC104595713, LOC104608602
   follows step 2
7. UDP-α-D-glucose + β-D-fructofuranose 6-phosphate => sucrose 6F-phosphate + UDP + H+ (EC 2.4.1.14; SUCROSE-PHOSPHATE-SYNTHASE-RXN)
   enzyme: sucrose phosphate synthase, encoded by LOC104592518, LOC104593975, LOC104602206, LOC104590896, LOC104586143
   follows step 5
8. sucrose 6F-phosphate + H2O => sucrose + phosphate (EC 3.1.3.24; SUCROSE-PHOSPHATASE-RXN)
   enzyme: sucrose phosphate phosphatase, encoded by LOC104605199

Genes (25): LOC104604479, LOC104605346, LOC104607580, LOC104605375, LOC104589874, LOC104608892, LOC104608947, LOC104592043, LOC104609970, LOC104594867, LOC104603722, LOC104596231, LOC104607342, LOC104608353, LOC104601885, LOC109113970, LOC104603808, LOC104595713, LOC104608602, LOC104592518, LOC104593975, LOC104602206, LOC104590896, LOC104586143, LOC104605199
